Organism: Tarenaya hassleriana
Source: MapMan bin assignment (PLAZA 5.0)

Genes assigned to this bin (1):
- THA.LOC104816919

MapMan bin: Protein homeostasis > ubiquitin-proteasome system > N-degron pathways > Pro/N-degron pathway > GID ubiquitination complex > deubiquitinase component (GID6/UBP14)
Identifier: 19.2.1.3.1.6
Parent bin: Protein homeostasis > ubiquitin-proteasome system > N-degron pathways > Pro/N-degron pathway > GID ubiquitination complex
